A KEGG organism pathway
Organism: Spiroplasma culicicola (Prokaryotes > Bacteria > Mycoplasmatota > Spiroplasma)
Projected from a reference pathway through KEGG orthologs, so not all of it need apply to this organism.

Reactions:
- D-Tagatose 6-phosphate <=> D-Tagatose 1,6-bisphosphate. D-Tagatose 6-phosphate + ATP <=> D-Tagatose 1,6-bisphosphate + ADP (R03236, EC 2.7.1.11). Catalysed by 6-phosphofructokinase 1: pfkA (SCULI_v1c02340).
- D-Tagatose 6-phosphate <=> D-Tagatose 1,6-bisphosphate. CTP + D-Tagatose 6-phosphate <=> CDP + D-Tagatose 1,6-bisphosphate (R03237, EC 2.7.1.11). Catalysed by 6-phosphofructokinase 1: pfkA.
- D-Tagatose 6-phosphate <=> D-Tagatose 1,6-bisphosphate. UTP + D-Tagatose 6-phosphate <=> UDP + D-Tagatose 1,6-bisphosphate (R03238, EC 2.7.1.11). Catalysed by 6-phosphofructokinase 1: pfkA.
- D-Tagatose 6-phosphate <=> D-Tagatose 1,6-bisphosphate. ITP + D-Tagatose 6-phosphate <=> IDP + D-Tagatose 1,6-bisphosphate (R03239, EC 2.7.1.11). Catalysed by 6-phosphofructokinase 1: pfkA.
- alpha-D-Glucose <=> alpha-D-Glucose 6-phosphate. ATP + alpha-D-Glucose <=> ADP + alpha-D-Glucose 6-phosphate (R01786, EC 2.7.1.2). Catalysed by glucokinase: SCULI_v1c02130, glk1 (SCULI_v1c02510), glk2 (SCULI_v1c05430).
- D-Galactose 6-phosphate <=> D-Tagatose 6-phosphate (R03240, EC 5.3.1.26). Catalysed by galactose-6-phosphate isomerase: SCULI_v1c06770, SCULI_v1c06780.
- D-Glucose 1-phosphate <=> alpha-D-Glucose 6-phosphate (R00959, EC 5.4.2.2). Catalysed by phosphoglucomutase: manB (SCULI_v1c03410).
- D-Galactosamine 6-phosphate => D-Tagatose 6-phosphate. D-Galactosamine 6-phosphate + H2O <=> D-Tagatose 6-phosphate + Ammonia (R08365, EC 3.5.99.-). Catalysed by D-galactosamine 6-phosphate deaminase/isomerase: SCULI_v1c06840.

Compounds on the reference map, across all species:
UDP-glucose; D-Glucose; UDP-alpha-D-galactose; D-Fructose 6-phosphate; Sucrose; D-Fructose; D-Glucose 1-phosphate; Glycerone phosphate; Glycerol; D-Glyceraldehyde 3-phosphate; D-Galactose; myo-Inositol; D-Mannose; Lactose; alpha-D-Glucose; alpha-D-Galactose 1-phosphate; Raffinose; D-Glyceraldehyde; alpha-D-Glucose 6-phosphate; D-Sorbitol; D-Tagatose; D-Galactonate; alpha-D-Galactose; D-Tagatose 6-phosphate; D-Galactose 6-phosphate; N-Acetyl-D-galactosamine; 2-Dehydro-3-deoxy-D-galactonate; alpha-D-Galactosyl-(1->3)-1D-myo-inositol; 2-Dehydro-3-deoxy-6-phospho-D-galactonate; Stachyose; Galactitol; D-Galactosamine; D-Galactono-1,5-lactone; D-Galactono-1,4-lactone; UDP-alpha-D-galactofuranose; D-Tagatose 1,6-bisphosphate; Lactose 6'-phosphate; Melibiitol; Epimelibiose; 3-beta-D-Galactosyl-sn-glycerol; Melibiose; D-Gal alpha 1->6D-Gal alpha 1->6D-Glucose; Galactan; Galactitol 1-phosphate; N-Acetyl-D-galactosamine 6-phosphate; D-Galactosamine 6-phosphate

This pathway is Galactose metabolism - Spiroplasma culicicola.
KEGG pathway scq00052
Class: Metabolism > Carbohydrate metabolism

Related pathways:
- Glycolysis / Gluconeogenesis; Pentose phosphate pathway; Fructose and mannose metabolism; Amino sugar and nucleotide sugar metabolism
